EMBL GEMs Streptomyces thermovulgaris NRRL B 12375: Cell Envelope Biosynthesis
Organism: Streptomyces thermovulgaris NRRL B 12375
111 reactions and 50 genes.
The model file names no subsystems; reactions are grouped by the subsystem or pathway that their identifiers have in BiGG, VMH, KEGG or MetaCyc, so a group may be only a fragment of its pathway.

1. 3-oxoacyl-[acyl-carrier-protein] reductase (n-C4:0) (3OAR40), EC 1.1.1.100
   Acetoacetyl-ACP + H+ + NADPH ⇌ (3R)-3-Hydroxyacyl-[acyl-carrier protein] + NADP+  (cytosol)
   Genes: WP_067392471.1 or WP_067392514.1 or WP_067398920.1 or WP_086791249.1

2. 3-hydroxyacyl-[acyl-carrier-protein] dehydratase (n-C4:0) (3HAD40), EC 4.2.1.58
   (3R)-3-Hydroxyacyl-[acyl-carrier protein] → But-2-enoyl-[acyl-carrier protein] + H2O  (cytosol)

3. Enoyl-[acyl-carrier-protein] reductase (NADH) (n-C4:0) (EAR40x), EC 2.3.1.-
   But-2-enoyl-[acyl-carrier protein] + H+ + NADH → Butyryl-ACP (n-C4:0ACP) + NAD+  (cytosol)
   Genes: WP_086793291.1

4. 3-oxoacyl-[acyl-carrier-protein] synthase (n-C6:0) (3OAS60), EC 2.3.1.86
   Butyryl-ACP (n-C4:0ACP) + H+ + Malonyl-[acyl-carrier protein] → 3-Oxohexanoyl-[acyl-carrier protein] + Acyl carrier protein + CO2  (cytosol)
   Genes: WP_067391188.1 or WP_067397411.1 or WP_086793185.1

5. 3-oxoacyl-[acyl-carrier-protein] reductase (n-C6:0) (3OAR60), EC 2.3.1.86
   3-Oxohexanoyl-[acyl-carrier protein] + H+ + NADPH ⇌ (R)-3-Hydroxyhexanoyl-[acyl-carrier protein] + NADP+  (cytosol)
   Genes: WP_067392471.1 or WP_067392514.1 or WP_067398920.1 or WP_086791249.1

6. 3-hydroxyacyl-[acyl-carrier-protein] dehydratase (n-C6:0) (3HAD60), EC 4.2.1.59
   (R)-3-Hydroxyhexanoyl-[acyl-carrier protein] → H2O + Trans-Hex-2-enoyl-[acyl-carrier protein]  (cytosol)

7. Enoyl-[acyl-carrier-protein] reductase (NADH) (n-C6:0) (EAR60x), EC 2.3.1.-
   H+ + NADH + Trans-Hex-2-enoyl-[acyl-carrier protein] → Hexanoyl-ACP (n-C6:0ACP) + NAD+  (cytosol)
   Genes: WP_086793291.1

8. 3-oxoacyl-[acyl-carrier-protein] synthase (n-C8:0) (3OAS80), EC 2.3.1.86
   H+ + Hexanoyl-ACP (n-C6:0ACP) + Malonyl-[acyl-carrier protein] → 3-Oxooctanoyl-[acyl-carrier protein] + Acyl carrier protein + CO2  (cytosol)
   Genes: WP_067391188.1 or WP_067397411.1 or WP_086793185.1

9. 3-oxoacyl-[acyl-carrier-protein] reductase (n-C8:0) (3OAR80), EC 2.3.1.86
   3-Oxooctanoyl-[acyl-carrier protein] + H+ + NADPH ⇌ (R)-3-Hydroxyoctanoyl-[acyl-carrier protein] + NADP+  (cytosol)
   Genes: WP_067392471.1 or WP_067392514.1 or WP_067398920.1 or WP_086791249.1

10. Acyl-[acyl-carrier-protein] synthetase (n-C14:0) (AACPS1), EC 6.2.1.20
   Acyl carrier protein + ATP + Tetradecanoate (n-C14:0) → AMP + Myristoyl-ACP (n-C14:0ACP) + Diphosphate  (cytosol)
   Genes: WP_067388556.1

11. 3-oxoacyl-[acyl-carrier-protein] synthase (n-C16:0) (3OAS160), EC 2.3.1.86
   H+ + Malonyl-[acyl-carrier protein] + Myristoyl-ACP (n-C14:0ACP) → 3-Oxohexadecanoyl-[acyl-carrier protein] + Acyl carrier protein + CO2  (cytosol)
   Genes: WP_067391188.1 or WP_067397411.1 or WP_086793185.1

12. 3-oxoacyl-[acyl-carrier-protein] reductase (n-C16:0) (3OAR160), EC 2.3.1.86
   3-Oxohexadecanoyl-[acyl-carrier protein] + H+ + NADPH ⇌ R-3-hydroxypalmitoyl-[acyl-carrier protein] + NADP+  (cytosol)
   Genes: WP_067392471.1 or WP_067392514.1 or WP_067398920.1 or WP_086791249.1

13. 3-hydroxyacyl-[acyl-carrier-protein] dehydratase (n-C16:0) (3HAD160), EC 4.2.1.59
   R-3-hydroxypalmitoyl-[acyl-carrier protein] → H2O + Trans-Hexadec-2-enoyl-[acyl-carrier protein]  (cytosol)

14. Enoyl-[acyl-carrier-protein] reductase (NADH) (n-C16:0) (EAR160x), EC 1.3.1.9
   H+ + NADH + Trans-Hexadec-2-enoyl-[acyl-carrier protein] → NAD+ + Palmitoyl-ACP (n-C16:0ACP)  (cytosol)
   Genes: WP_086793291.1

15. 3-oxoacyl-[acyl-carrier-protein] synthase (n-C18:0) (3OAS180), EC 2.3.1.41
   H+ + Malonyl-[acyl-carrier protein] + Palmitoyl-ACP (n-C16:0ACP) → 3-Oxooctadecanoyl-[acyl-carrier protein] + Acyl carrier protein + CO2  (cytosol)
   Genes: WP_067391188.1 or WP_067397411.1 or WP_086793185.1

16. 3-oxoacyl-[acyl-carrier-protein] reductase (n-C18:0) (3OAR180), EC 1.1.1.100
   3-Oxooctadecanoyl-[acyl-carrier protein] + H+ + NADPH ⇌ (R)-3-Hydroxyoctadecanoyl-[acyl-carrier protein] + NADP+  (cytosol)
   Genes: WP_067392471.1 or WP_067392514.1 or WP_067398920.1 or WP_086791249.1

17. 3-hydroxyacyl-[acyl-carrier-protein] dehydratase (n-C18:0) (3HAD180), EC 4.2.1.61
   (R)-3-Hydroxyoctadecanoyl-[acyl-carrier protein] → H2O + Trans-octadec-2-enoyl-[acyl-carrier protein]  (cytosol)

18. Enoyl-[acyl-carrier-protein] reductase (NADH) (n-C18:0) (EAR180x), EC 1.3.1.9
   H+ + NADH + Trans-octadec-2-enoyl-[acyl-carrier protein] → NAD+ + Octadecanoyl-ACP (n-C18:0ACP)  (cytosol)
   Genes: WP_086793291.1

19. Acyl-[acyl-carrier-protein] synthetase  (n-C14:1) (AACPS2), EC 6.2.1.20
   Acyl carrier protein + ATP + Tetradecenoate (n-C14:1) → AMP + Diphosphate + Cis-tetradec-7-enoyl-[acyl-carrier protein] (n-C14:1)  (cytosol)
   Genes: WP_067388556.1

20. 3-oxoacyl-[acyl-carrier-protein] synthase (n-C16:1) (3OAS161), EC 2.3.1.41
   H+ + Malonyl-[acyl-carrier protein] + Cis-tetradec-7-enoyl-[acyl-carrier protein] (n-C14:1) → 3-oxo-cis-palm-9-eoyl-[acyl-carrier protein] + Acyl carrier protein + CO2  (cytosol)
   Genes: WP_067391188.1 or WP_086793185.1

21. 3-oxoacyl-[acyl-carrier-protein] reductase (n-C16:1) (3OAR161), EC 1.1.1.100
   3-oxo-cis-palm-9-eoyl-[acyl-carrier protein] + H+ + NADPH → (R)-3-hydroxy-cis-palm-9-eoyl-[acyl-carrier protein] + NADP+  (cytosol)
   Genes: WP_067392471.1 or WP_067392514.1 or WP_067398920.1 or WP_086791249.1

22. 3-hydroxyacyl-[acyl-carrier-protein] dehydratase (n-C16:1) (3HAD161), EC 4.2.1.61
   (R)-3-hydroxy-cis-palm-9-eoyl-[acyl-carrier protein] → H2O + Trans-3-cis-9-palmitoleoyl-[acyl-carrier protein]  (cytosol)

23. Enoyl-[acyl-carrier-protein] reductase (NADH) (n-C16:1) (EAR161x), EC 1.3.1.9
   H+ + NADH + Trans-3-cis-9-palmitoleoyl-[acyl-carrier protein] → Cis-hexadec-9-enoyl-[acyl-carrier protein] (n-C16:1) + NAD+  (cytosol)
   Genes: WP_086793291.1

24. 3-oxoacyl-[acyl-carrier-protein] synthase (n-C18:1) (3OAS181), EC 2.3.1.179
   H+ + Cis-hexadec-9-enoyl-[acyl-carrier protein] (n-C16:1) + Malonyl-[acyl-carrier protein] → 3-oxo-cis-vacc-11-enoyl-[acyl-carrier protein] + Acyl carrier protein + CO2  (cytosol)
   Genes: WP_067391188.1 or WP_067397411.1 or WP_086793185.1

25. 3-oxoacyl-[acyl-carrier-protein] reductase (n-C18:1) (3OAR181), EC 1.1.1.100
   3-oxo-cis-vacc-11-enoyl-[acyl-carrier protein] + H+ + NADPH → (R)-3-hydroxy-cis-vacc-11-enoyl-[acyl-carrier protein] + NADP+  (cytosol)
   Genes: WP_067392471.1 or WP_067392514.1 or WP_067398920.1 or WP_086791249.1

26. 3-hydroxyacyl-[acyl-carrier-protein] dehydratase (n-C18:1) (3HAD181), EC 4.2.1.61
   (R)-3-hydroxy-cis-vacc-11-enoyl-[acyl-carrier protein] → H2O + Trans-3-cis-11-vacceoyl-[acyl-carrier protein]  (cytosol)

27. Enoyl-[acyl-carrier-protein] reductase (NADH) (n-C18:1) (EAR181x), EC 1.3.1.9
   H+ + NADH + Trans-3-cis-11-vacceoyl-[acyl-carrier protein] → NAD+ + Cis-octadec-11-enoyl-[acyl-carrier protein] (n-C18:1)  (cytosol)
   Genes: WP_086793291.1

28. Acyl-[acyl-carrier-protein] synthetase  (n-C16:0) (AACPS3), EC 6.2.1.20
   Acyl carrier protein + ATP + Hexadecanoate (n-C16:0) → AMP + Palmitoyl-ACP (n-C16:0ACP) + Diphosphate  (cytosol)
   Genes: WP_067388556.1

29. Acyl-[acyl-carrier-protein] synthetase  (n-C16:1) (AACPS4)
   Acyl carrier protein + ATP + Hexadecenoate (n-C16:1) → AMP + Cis-hexadec-9-enoyl-[acyl-carrier protein] (n-C16:1) + Diphosphate  (cytosol)
   Genes: WP_067388556.1

30. Acyl-[acyl-carrier-protein] synthetase  (n-C18:1) (AACPS5)
   Acyl carrier protein + ATP + Octadecenoate (n-C18:1) → AMP + Cis-octadec-11-enoyl-[acyl-carrier protein] (n-C18:1) + Diphosphate  (cytosol)
   Genes: WP_067388556.1

31. Acyl-[acyl-carrier-protein] synthetase  (n-C18:0) (AACPS6), EC 6.2.1.20
   Acyl carrier protein + ATP + Octadecanoate (n-C18:0) → AMP + Octadecanoyl-ACP (n-C18:0ACP) + Diphosphate  (cytosol)
   Genes: WP_067388556.1

32. Acyl-[acyl-carrier-protein] synthetase  (n-C12:0) (AACPS7), EC 6.2.1.
   Acyl carrier protein + ATP + Dodecanoate (n-C12:0) → AMP + Dodecanoyl-ACP (n-C12:0ACP) + Diphosphate  (cytosol)
   Genes: WP_067388556.1

33. 3-oxoacyl-[acyl-carrier-protein] synthase (n-C14:0) (3OAS140), EC 2.3.1.86
   Dodecanoyl-ACP (n-C12:0ACP) + H+ + Malonyl-[acyl-carrier protein] → 3-Oxotetradecanoyl-[acyl-carrier protein] + Acyl carrier protein + CO2  (cytosol)
   Genes: WP_067391188.1 or WP_067397411.1 or WP_086793185.1

34. 3-oxoacyl-[acyl-carrier-protein] reductase (n-C14:0) (3OAR140), EC 2.3.1.86
   3-Oxotetradecanoyl-[acyl-carrier protein] + H+ + NADPH ⇌ (R)-3-Hydroxytetradecanoyl-[acyl-carrier protein] + NADP+  (cytosol)
   Genes: WP_067392471.1 or WP_067392514.1 or WP_067398920.1 or WP_086791249.1

35. Acyl-[acyl-carrier-protein] synthetase  (n-C10:0) (AACPS8), EC 6.2.1.20
   Acyl carrier protein + ATP + Decanoate (n-C10:0) → AMP + Decanoyl-ACP (n-C10:0ACP) + Diphosphate  (cytosol)
   Genes: WP_067388556.1

36. 3-oxoacyl-[acyl-carrier-protein] synthase (n-C12:0) (3OAS120), EC 2.3.1.86
   Decanoyl-ACP (n-C10:0ACP) + H+ + Malonyl-[acyl-carrier protein] → 3-Oxododecanoyl-[acyl-carrier protein] + Acyl carrier protein + CO2  (cytosol)
   Genes: WP_067391188.1 or WP_067397411.1 or WP_086793185.1

37. 3-oxoacyl-[acyl-carrier-protein] reductase (n-C12:0) (3OAR120), EC 2.3.1.86
   3-Oxododecanoyl-[acyl-carrier protein] + H+ + NADPH ⇌ (R)-3-Hydroxydodecanoyl-[acyl-carrier protein] + NADP+  (cytosol)
   Genes: WP_067392471.1 or WP_067392514.1 or WP_067398920.1 or WP_086791249.1

38. Acyl-[acyl-carrier-protein] synthetase  (n-C8:0) (AACPS9), EC 6.2.1.
   Acyl carrier protein + ATP + Octanoate (n-C8:0) → AMP + Octanoyl-ACP (n-C8:0ACP) + Diphosphate  (cytosol)
   Genes: WP_067388556.1

39. 3-oxoacyl-[acyl-carrier-protein] synthase (n-C10:0) (3OAS100), EC 2.3.1.86
   H+ + Malonyl-[acyl-carrier protein] + Octanoyl-ACP (n-C8:0ACP) → 3-Oxodecanoyl-[acyl-carrier protein] + Acyl carrier protein + CO2  (cytosol)
   Genes: WP_067391188.1 or WP_067397411.1 or WP_086793185.1

40. 3-oxoacyl-[acyl-carrier-protein] reductase (n-C10:0) (3OAR100), EC 2.3.1.86
   3-Oxodecanoyl-[acyl-carrier protein] + H+ + NADPH ⇌ (R)-3-Hydroxydecanoyl-[acyl-carrier protein] + NADP+  (cytosol)
   Genes: WP_067392471.1 or WP_067392514.1 or WP_067398920.1 or WP_086791249.1

41. 3-hydroxyacyl-[acyl-carrier-protein] dehydratase (n-C10:0) (3HAD100), EC 4.2.1.59
   (R)-3-Hydroxydecanoyl-[acyl-carrier protein] → H2O + Trans-Dec-2-enoyl-[acyl-carrier protein]  (cytosol)

42. Enoyl-[acyl-carrier-protein] reductase (NADH) (n-C10:0) (EAR100x), EC 2.3.1.-
   H+ + NADH + Trans-Dec-2-enoyl-[acyl-carrier protein] → Decanoyl-ACP (n-C10:0ACP) + NAD+  (cytosol)
   Genes: WP_086793291.1

43. Trans-2-decenoyl-ACP isomerase (T2DECAI)
   Trans-Dec-2-enoyl-[acyl-carrier protein] ⇌ Cis-dec-3-enoyl-[acyl-carrier protein] (n-C10:1)  (cytosol)

44. 3-oxoacyl-[acyl-carrier-protein] synthase (n-C12:1) (3OAS121), EC 2.3.1.41
   Cis-dec-3-enoyl-[acyl-carrier protein] (n-C10:1) + H+ + Malonyl-[acyl-carrier protein] → 3-oxo-cis-dodec-5-enoyl-[acyl-carrier protein] + Acyl carrier protein + CO2  (cytosol)
   Genes: WP_067391188.1 or WP_086793185.1

45. 3-oxoacyl-[acyl-carrier-protein] reductase (n-C12:1) (3OAR121), EC 1.1.1.100
   3-oxo-cis-dodec-5-enoyl-[acyl-carrier protein] + H+ + NADPH → (R)-3-hydroxy-cis-dodec-5-enoyl-[acyl-carrier protein] + NADP+  (cytosol)
   Genes: WP_067392471.1 or WP_067392514.1 or WP_067398920.1 or WP_086791249.1

46. 3-hydroxyacyl-[acyl-carrier-protein] dehydratase (n-C12:1) (3HAD121), EC 4.2.1.61
   (R)-3-hydroxy-cis-dodec-5-enoyl-[acyl-carrier protein] → H2O + Trans-3-cis-5-dodecenoyl-[acyl-carrier protein]  (cytosol)

47. Enoyl-[acyl-carrier-protein] reductase (NADH) (n-C12:1) (EAR121x), EC 1.3.1.9
   H+ + NADH + Trans-3-cis-5-dodecenoyl-[acyl-carrier protein] → Cis-dodec-5-enoyl-[acyl-carrier protein] (n-C12:1) + NAD+  (cytosol)
   Genes: WP_086793291.1

48. 3-oxoacyl-[acyl-carrier-protein] synthase (n-C14:1) (3OAS141), EC 2.3.1.41
   Cis-dodec-5-enoyl-[acyl-carrier protein] (n-C12:1) + H+ + Malonyl-[acyl-carrier protein] → 3-oxo-cis-myristol-7-eoyl-[acyl-carrier protein] + Acyl carrier protein + CO2  (cytosol)
   Genes: WP_067391188.1 or WP_086793185.1

49. 3-oxoacyl-[acyl-carrier-protein] reductase (n-C14:1) (3OAR141), EC 1.1.1.100
   3-oxo-cis-myristol-7-eoyl-[acyl-carrier protein] + H+ + NADPH → (R)-3-hydroxy-cis-myristol-7-eoyl-[acyl-carrier protein] + NADP+  (cytosol)
   Genes: WP_067392471.1 or WP_067392514.1 or WP_067398920.1 or WP_086791249.1

50. 3-hydroxyacyl-[acyl-carrier-protein] dehydratase (n-C14:1) (3HAD141), EC 4.2.1.61
   (R)-3-hydroxy-cis-myristol-7-eoyl-[acyl-carrier protein] → H2O + Trans-3-cis-7-myristoleoyl-[acyl-carrier protein]  (cytosol)

51. Enoyl-[acyl-carrier-protein] reductase (NADH) (n-C14:1) (EAR141x), EC 1.3.1.9
   H+ + NADH + Trans-3-cis-7-myristoleoyl-[acyl-carrier protein] → NAD+ + Cis-tetradec-7-enoyl-[acyl-carrier protein] (n-C14:1)  (cytosol)
   Genes: WP_086793291.1

52. D-alanine-D-alanine ligase (reversible) (ALAALAr), EC 6.3.2.4
   2 D-Alanine + ATP ⇌ ADP + D-Alanyl-D-alanine + H+ + Phosphate  (cytosol)
   Genes: WP_086791532.1

53. UDP-N-acetylmuramoyl-L-alanyl-D-glutamyl-meso-2,6-diaminopimeloyl-D-alanyl-D-alanine synthetase (UGMDDS), EC 6.3.2.10
   D-Alanyl-D-alanine + ATP + UDP-N-acetylmuramoyl-L-alanyl-D-gamma-glutamyl-meso-2,6-diaminopimelate → ADP + H+ + Phosphate + UDP-N-acetylmuramoyl-L-alanyl-D-glutamyl-meso-2,6-diaminopimeloyl-D-alanyl-D-alanine  (cytosol)
   Genes: WP_067392823.1

54. Phospho-N-acetylmuramoyl-pentapeptide-transferase (meso-2,6-diaminopimelate) (PAPPT3), EC 2.7.8.13
   Undecaprenyl phosphate + UDP-N-acetylmuramoyl-L-alanyl-D-glutamyl-meso-2,6-diaminopimeloyl-D-alanyl-D-alanine → Undecaprenyl-diphospho-N-acetylmuramoyl-L-alanyl-D-glutamyl-meso-2,6-diaminopimeloyl-D-alanyl-D-alanine + UMP  (cytosol)
   Genes: WP_067392827.1

55. UDP-N-acetylglucosamine-N-acetylmuramyl-(pentapeptide)pyrophosphoryl-undecaprenol N-acetylglucosamine transferase (UAGPT3), EC 2.4.1.227
   UDP-N-acetyl-D-glucosamine + Undecaprenyl-diphospho-N-acetylmuramoyl-L-alanyl-D-glutamyl-meso-2,6-diaminopimeloyl-D-alanyl-D-alanine → H+ + Undecaprenyl-diphospho-N-acetylmuramoyl-(N-acetylglucosamine)-L-ala-D-glu-meso-2,6-diaminopimeloyl-D-ala-D-ala + UDP  (cytosol)
   Genes: WP_067392839.1

56. PBP substrate translocator (UAAGMDt)
   Undecaprenyl-diphospho-N-acetylmuramoyl-(N-acetylglucosamine)-L-ala-D-glu-meso-2,6-diaminopimeloyl-D-ala-D-ala [cytosol] ⇌ Undecaprenyl-diphospho-N-acetylmuramoyl-(N-acetylglucosamine)-L-ala-D-glu-meso-2,6-diaminopimeloyl-D-ala-D-ala [extracellular space]
   Genes: WP_086792036.1

57. Murein polymerizing transglycosylase 2 (three linked units) (MPTG2ex)
   Two linked disacharide pentapeptide murein units (uncrosslinked, middle of chain) + Undecaprenyl-diphospho-N-acetylmuramoyl-(N-acetylglucosamine)-L-ala-D-glu-meso-2,6-diaminopimeloyl-D-ala-D-ala → H+ + Three linked disacharide pentapeptide murein units (uncrosslinked, middle of chain) + Undecaprenyl diphosphate  (extracellular space)
   Genes: WP_079129917.1

58. Murein crosslinking transpeptidase 1A:(A2pm->D-ala) (periplasm) (MCTP2Aex)
   Three linked disacharide pentapeptide murein units (uncrosslinked, middle of chain) → 2 D-Alanine + Three disacharide linked murein units (pentapeptide crosslinked tetrapeptide (A2pm->D-ala) tetrapeptide corsslinked tetrapeptide (A2pm->D-ala)) (middle of chain)  (extracellular space)
   Genes: WP_079129917.1

59. Murein D,D-carboxypeptidase (murein5px4px4p) (periplasm) (MDDCP2ex), EC 3.4.16.4
   H2O + Three disacharide linked murein units (pentapeptide crosslinked tetrapeptide (A2pm->D-ala) tetrapeptide corsslinked tetrapeptide (A2pm->D-ala)) (middle of chain) → D-Alanine + Three disacharide linked murein units (tetrapeptide crosslinked tetrapeptide (A2pm->D-ala) & tetrapeptide corsslinked tetrapeptide (A2pm->D-ala)) (middle of chain)  (extracellular space)
   Genes: WP_086793352.1

60. Murein polymerizing transglycosylase (MPTGex)
   2 Undecaprenyl-diphospho-N-acetylmuramoyl-(N-acetylglucosamine)-L-ala-D-glu-meso-2,6-diaminopimeloyl-D-ala-D-ala → 2 H+ + Two linked disacharide pentapeptide murein units (uncrosslinked, middle of chain) + 2 Undecaprenyl diphosphate  (extracellular space)
   Genes: WP_079129917.1

61. Murein crosslinking transpeptidase 1A:(A2pm->D-ala) (periplasm) (MCTP1Aex)
   Two linked disacharide pentapeptide murein units (uncrosslinked, middle of chain) → D-Alanine + Two disacharide linked murein units, pentapeptide crosslinked tetrapeptide (A2pm->D-ala) (middle of chain)  (extracellular space)
   Genes: WP_079129917.1

62. Murein D,D-carboxypeptidase (murein5px4p) (periplasm) (MDDCP1ex), EC 3.4.16.4
   H2O + Two disacharide linked murein units, pentapeptide crosslinked tetrapeptide (A2pm->D-ala) (middle of chain) → D-Alanine + Two disacharide linked murein units, tetrapeptide corsslinked tetrapeptide (A2pm->D-ala) (middle of chain)  (extracellular space)
   Genes: WP_086793352.1

63. Murein crosslinking transpeptidase 1B:(A2pm->A2pm) (periplasm) (MCTP1Bex)
   Two linked disacharide pentapeptide murein units (uncrosslinked, middle of chain) → D-Alanyl-D-alanine + Two disacharide linked murein units, pentapeptide corsslinked tripeptide (A2pm->A2pm) (middle of chain)  (extracellular space)
   Genes: WP_079129917.1

64. Murein D,D-carboxypeptidase (murein5p5p) (periplasm) (MDDCP3ex), EC 3.4.16.4
   H2O + Two linked disacharide pentapeptide murein units (uncrosslinked, middle of chain) → D-Alanine + Two linked disacharide pentapeptide and tetrapeptide murein units (uncrosslinked, middle of chain)  (extracellular space)
   Genes: WP_086793352.1

65. Murein D,D-carboxypeptidase (murein5p4p) (periplasm) (MDDCP4ex), EC 3.4.16.4
   H2O + Two linked disacharide pentapeptide and tetrapeptide murein units (uncrosslinked, middle of chain) → D-Alanine + Two linked disacharide tetrapeptide murein units (uncrosslinked, middle of chain)  (extracellular space)
   Genes: WP_086793352.1

66. Fatty-acid-CoA ligase (decanoate transport via vectoral Co-A coupling) (FACOAL100t2pp)
   ATP [cytosol] + CoA [cytosol] + Decanoate (n-C10:0) [periplasm] + H+ [periplasm] → AMP [cytosol] + Decanoyl-CoA (n-C10:0CoA) [cytosol] + H+ [cytosol] + Diphosphate [cytosol]
   Genes: WP_067390162.1 or WP_067397387.1 or WP_067399685.1 or WP_086792813.1

67. Fatty-acid-CoA thioesterase (decanoate) (FACOAE100), EC 3.1.2.2
   Decanoyl-CoA (n-C10:0CoA) + H2O → CoA + Decanoate (n-C10:0) + H+  (cytosol)
   Genes: WP_067388391.1

68. Fatty-acid-CoA ligase (dodecanoate transport via vectoral Co-A coupling) (FACOAL120t2pp)
   ATP [cytosol] + CoA [cytosol] + Dodecanoate (n-C12:0) [periplasm] + H+ [periplasm] → AMP [cytosol] + Dodecanoyl-CoA (n-C12:0CoA) [cytosol] + H+ [cytosol] + Diphosphate [cytosol]
   Genes: WP_067390162.1 or WP_067397387.1 or WP_067399685.1 or WP_086792813.1

69. Fatty-acid-CoA thioesterase (dodecanoate) (FACOAE120), EC 3.1.2.2
   Dodecanoyl-CoA (n-C12:0CoA) + H2O → CoA + Dodecanoate (n-C12:0) + H+  (cytosol)
   Genes: WP_067388391.1

70. Fatty-acid-CoA ligase (tetradecanoate transport via vectoral Co-A coupling) (FACOAL140t2pp)
   ATP [cytosol] + CoA [cytosol] + H+ [periplasm] + Tetradecanoate (n-C14:0) [periplasm] → AMP [cytosol] + H+ [cytosol] + Diphosphate [cytosol] + Tetradecanoyl-CoA (n-C14:0CoA) [cytosol]
   Genes: WP_067390162.1 or WP_067397387.1 or WP_067399685.1 or WP_086792813.1

71. Fatty-acid-CoA thioesterase (tetradecanoate) (FACOAE140), EC 3.1.2.2
   H2O + Tetradecanoyl-CoA (n-C14:0CoA) → CoA + H+ + Tetradecanoate (n-C14:0)  (cytosol)
   Genes: WP_067388391.1 or WP_086794024.1

72. Fatty-acid-CoA ligase (tetradecenoate transport via vectoral Co-A coupling) (FACOAL141t2pp)
   ATP [cytosol] + CoA [cytosol] + H+ [periplasm] + Tetradecenoate (n-C14:1) [periplasm] → AMP [cytosol] + H+ [cytosol] + Diphosphate [cytosol] + Tetradecenoyl-CoA (n-C14:1CoA) [cytosol]
   Genes: WP_067390162.1 or WP_067397387.1 or WP_067399685.1 or WP_086792813.1

73. Fatty-acid-CoA thioesterase (tetradecenoate) (FACOAE141)
   H2O + Tetradecenoyl-CoA (n-C14:1CoA) → CoA + H+ + Tetradecenoate (n-C14:1)  (cytosol)
   Genes: WP_067388391.1

74. Fatty-acid-CoA ligase (hexadecanoate transport via vectoral Co-A coupling) (FACOAL160t2pp)
   ATP [cytosol] + CoA [cytosol] + H+ [periplasm] + Hexadecanoate (n-C16:0) [periplasm] → AMP [cytosol] + H+ [cytosol] + Palmitoyl-CoA (n-C16:0CoA) [cytosol] + Diphosphate [cytosol]
   Genes: WP_067390162.1 or WP_067397387.1 or WP_067399685.1 or WP_086792813.1

75. Fatty-acid-CoA thioesterase (hexadecanoate) (FACOAE160), EC 3.1.2.22
   H2O + Palmitoyl-CoA (n-C16:0CoA) → CoA + H+ + Hexadecanoate (n-C16:0)  (cytosol)
   Genes: WP_067388391.1 or WP_086794024.1

76. Fatty-acid-CoA ligase (hexadecenoate transport via vectoral Co-A coupling) (FACOAL161t2pp)
   ATP [cytosol] + CoA [cytosol] + H+ [periplasm] + Hexadecenoate (n-C16:1) [periplasm] → AMP [cytosol] + H+ [cytosol] + Hexadecenoyl-CoA (n-C16:1CoA) [cytosol] + Diphosphate [cytosol]
   Genes: WP_067390162.1 or WP_067397387.1 or WP_067399685.1 or WP_086792813.1

77. Fatty-acid-CoA thioesterase (hexadecenoate) (FACOAE161)
   H2O + Hexadecenoyl-CoA (n-C16:1CoA) → CoA + H+ + Hexadecenoate (n-C16:1)  (cytosol)
   Genes: WP_067388391.1 or WP_086794024.1

78. Fatty-acid-CoA ligase (octadecanoate transport via vectoral Co-A coupling) (FACOAL180t2pp)
   ATP [cytosol] + CoA [cytosol] + H+ [periplasm] + Octadecanoate (n-C18:0) [periplasm] → AMP [cytosol] + H+ [cytosol] + Diphosphate [cytosol] + Stearoyl-CoA (n-C18:0CoA) [cytosol]
   Genes: WP_067390162.1 or WP_067397387.1 or WP_067399685.1 or WP_086792813.1

79. Fatty-acid-CoA thioesterase (octadecanoate) (FACOAE180), EC 3.1.2.2
   H2O + Stearoyl-CoA (n-C18:0CoA) → CoA + H+ + Octadecanoate (n-C18:0)  (cytosol)
   Genes: WP_067388391.1

80. Fatty-acid-CoA ligase (octadecenoate transport via vectoral Co-A coupling) (FACOAL181t2pp)
   ATP [cytosol] + CoA [cytosol] + H+ [periplasm] + Octadecenoate (n-C18:1) [periplasm] → AMP [cytosol] + H+ [cytosol] + Octadecenoyl-CoA (n-C18:1CoA) [cytosol] + Diphosphate [cytosol]
   Genes: WP_067390162.1 or WP_067397387.1 or WP_067399685.1 or WP_086792813.1

81. Fatty-acid-CoA thioesterase (octadecenoate) (FACOAE181)
   H2O + Octadecenoyl-CoA (n-C18:1CoA) → CoA + H+ + Octadecenoate (n-C18:1)  (cytosol)
   Genes: WP_067388391.1

82. Fatty-acid-CoA ligase (hexanoate transport via vectoral Co-A coupling) (FACOAL60t2pp)
   ATP [cytosol] + CoA [cytosol] + H+ [periplasm] + Hexanoate (n-C6:0) [periplasm] → AMP [cytosol] + H+ [cytosol] + Hexanoyl-CoA (n-C6:0CoA) [cytosol] + Diphosphate [cytosol]
   Genes: WP_067390162.1 or WP_067397387.1 or WP_067399685.1 or WP_086792813.1

83. Fatty-acid-CoA thioesterase (hexanoate) (FACOAE60)
   H2O + Hexanoyl-CoA (n-C6:0CoA) → CoA + H+ + Hexanoate (n-C6:0)  (cytosol)
   Genes: WP_067388391.1

84. Fatty-acid-CoA ligase (octanoate transport via vectoral Co-A coupling) (FACOAL80t2pp)
   ATP [cytosol] + CoA [cytosol] + H+ [periplasm] + Octanoate (n-C8:0) [periplasm] → AMP [cytosol] + H+ [cytosol] + Octanoyl-CoA (n-C8:0CoA) [cytosol] + Diphosphate [cytosol]
   Genes: WP_067390162.1 or WP_067397387.1 or WP_067399685.1 or WP_086792813.1

85. Fatty-acid-CoA thioesterase (octanoate) (FACOAE80)
   H2O + Octanoyl-CoA (n-C8:0CoA) → CoA + H+ + Octanoate (n-C8:0)  (cytosol)
   Genes: WP_067388391.1

86. Glucosamine-1-phosphate N-acetyltransferase (G1PACT), EC 2.3.1.157
   Acetyl-CoA + D-Glucosamine 1-phosphate → N-Acetyl-D-glucosamine 1-phosphate + CoA + H+  (cytosol)
   Genes: WP_079129786.1 or WP_086791404.1

87. UDP-N-acetylglucosamine diphosphorylase (UAGDP), EC 2.7.7.23
   N-Acetyl-D-glucosamine 1-phosphate + H+ + UTP → Diphosphate + UDP-N-acetyl-D-glucosamine  (cytosol)
   Genes: WP_079129786.1 or WP_086791404.1

88. UDP-N-acetylglucosamine 1-carboxyvinyltransferase (UAGCVT), EC 2.5.1.7
   Phosphoenolpyruvate + UDP-N-acetyl-D-glucosamine → Phosphate + UDP-N-acetyl-3-O-(1-carboxyvinyl)-D-glucosamine  (cytosol)
   Genes: WP_067388071.1 or WP_067396535.1

89. UDP-N-acetylenolpyruvoylglucosamine reductase (UAPGR), EC 1.3.1.98
   H+ + NADPH + UDP-N-acetyl-3-O-(1-carboxyvinyl)-D-glucosamine → NADP+ + UDP-N-acetylmuramate  (cytosol)
   Genes: WP_067397034.1

90. UDP-N-acetylmuramoyl-L-alanine synthetase (UAMAS), EC 6.3.2.8
   L-Alanine + ATP + UDP-N-acetylmuramate → ADP + H+ + Phosphate + UDP-N-acetylmuramoyl-L-alanine  (cytosol)
   Genes: WP_086791328.1

91. UDP-N-acetylmuramoyl-L-alanyl-D-glutamate synthetase (UAMAGS), EC 6.3.2.9
   ATP + D-Glutamate + UDP-N-acetylmuramoyl-L-alanine → ADP + H+ + Phosphate + UDP-N-acetylmuramoyl-L-alanyl-D-glutamate  (cytosol)
   Genes: WP_067392832.1

92. UDP-N-acetylmuramoyl-L-alanyl-D-glutamyl-meso-2,6-diaminopimelate synthetase (UAAGDS), EC 6.3.2.13
   Meso-2,6-Diaminoheptanedioate + ATP + UDP-N-acetylmuramoyl-L-alanyl-D-glutamate → ADP + H+ + Phosphate + UDP-N-acetylmuramoyl-L-alanyl-D-gamma-glutamyl-meso-2,6-diaminopimelate  (cytosol)
   Genes: WP_067392307.1 or WP_067392820.1

93. Alpha-D-glucose cytidylyltransferase (G1PCTYT), EC 2.7.7.33
   CTP + D-Glucose 1-phosphate + H+ ⇌ Diphosphate + CDP-glucose  (cytosol)

94. CDP glucose 4 6 dehydratase (CDPGLC46DH), EC 4.2.1.45
   CDP-glucose → H2O + CDP-4-dehydro-6-deoxy-D-glucose  (cytosol)

95. CDP 4 dehydro 6 deoxyglucose reductase (CDP4D6DGLCRx)
   H+ + NADH + CDP-4-dehydro-6-deoxy-D-glucose → H2O + NAD+ + CDP-4-dehydro-3-6-dideoxy-D-glucose  (cytosol)

96. CDP abequose synthase (CDPABEQS)
   H+ + NADH + CDP-4-dehydro-3-6-dideoxy-D-glucose → NAD+ + CDP-abequose  (cytosol)

97. Glucose-1-phosphate thymidylyltransferase (G1PTT), EC 2.7.7.24
   DTTP + D-Glucose 1-phosphate + H+ → DTDPglucose + Diphosphate  (cytosol)
   Genes: WP_067398912.1

98. DTDPglucose 4,6-dehydratase (TDPGDH), EC 4.2.1.46
   DTDPglucose → DTDP-4-dehydro-6-deoxy-D-glucose + H2O  (cytosol)
   Genes: WP_067391829.1 or WP_086792973.1

99. DTDP-4-dehydrorhamnose 3,5-epimerase (TDPDRE), EC 5.1.3.13
   DTDP-4-dehydro-6-deoxy-D-glucose → DTDP-4-dehydro-6-deoxy-L-mannose  (cytosol)
   Genes: WP_067398943.1

100. DTDP-4-dehydrorhamnose reductase (TDPDRR), EC 1.1.1.133
   DTDP-4-dehydro-6-deoxy-L-mannose + H+ + NADPH → DTDP-L-rhamnose + NADP+  (cytosol)
   Genes: WP_086793845.1

101. UTP-glucose-1-phosphate uridylyltransferase (irreversible) (GALUi), EC 2.7.7.9
   D-Glucose 1-phosphate + H+ + UTP → Diphosphate + UDPglucose  (cytosol)
   Genes: WP_067396258.1 or WP_086792231.1

102. UDPglucose 6-dehydrogenase (UDPGD), EC 1.1.1.22
   H2O + 2 NAD+ + UDPglucose → 3 H+ + 2 NADH + UDP-D-glucuronate  (cytosol)
   Genes: WP_067396750.1 or WP_086794434.1

103. Glutamine-fructose-6-phosphate transaminase (GF6PTA), EC 2.6.1.16
   D-Fructose 6-phosphate + L-Glutamine → D-Glucosamine 6-phosphate + L-Glutamate  (cytosol)
   Genes: WP_067389445.1 or WP_067397087.1 or WP_086793717.1

104. Phosphoglucosamine mutase (PGAMT), EC 5.4.2.10
   D-Glucosamine 1-phosphate ⇌ D-Glucosamine 6-phosphate  (cytosol)

105. Glutamate racemase (GLUR), EC 5.1.1.3
   D-Glutamate ⇌ L-Glutamate  (cytosol)
   Genes: WP_067389484.1

106. Murein D,D-carboxypeptidase (murein5p3p) (periplasm) (MDDCP5ex), EC 3.4.16.4
   H2O + Two linked disacharide pentapeptide and tripeptide murein units (uncrosslinked, middle of chain) → D-Alanine + Two linked disacharide tetrapeptide and tripeptide murein units (uncrosslinked, middle of chain)  (extracellular space)
   Genes: WP_086793352.1

107. Myo-inositol 1-phosphatase (MI1PP), EC 3.1.3.25
   H2O + 1D-myo-Inositol 1-phosphate → Myo-Inositol + Phosphate  (cytosol)
   Genes: WP_067391607.1 or WP_067393184.1 or WP_086794376.1

108. O-antigen Acetyl-Transferase (OACT)
   Acetyl-CoA + Undecaprenyl diphosphate galactose-rhamnose-mannose-abequose → CoA + Undecaprenyl diphosphate galactose-rhamnose-mannose-abequose-acetyl  (cytosol)

109. Undecaprenyl-diphosphatase (UDCPDP)
   H2O + Undecaprenyl diphosphate → H+ + Phosphate + Undecaprenyl phosphate  (cytosol)
   Genes: WP_067389608.1 or WP_067399906.1

110. GDP-mannose phyrophosphatase (GDPMNP), EC 3.6.1.21
   GDP-D-mannose + H2O → GMP + 2 H+ + D-Mannose 1-phosphate  (cytosol)

111. Mannose-1-phosphate guanylyltransferase (GDP) (MAN1PT2), EC 2.7.7.22
   GDP + H+ + D-Mannose 1-phosphate → GDP-D-mannose + Phosphate  (cytosol)
   Genes: WP_067396730.1

Genes: WP_067392471.1, WP_067392514.1, WP_067398920.1, WP_086791249.1, WP_067391188.1, WP_067397411.1, WP_086793185.1, WP_067388556.1, WP_086791532.1, WP_086793291.1, WP_067388391.1, WP_086794024.1, WP_067390162.1, WP_067397387.1, WP_067399685.1, WP_086792813.1, WP_079129786.1, WP_086791404.1, WP_067398912.1, WP_067396258.1, WP_086792231.1, WP_067389445.1, WP_067397087.1, WP_086793717.1, WP_067389484.1, WP_067396730.1, WP_079129917.1, WP_086793352.1, WP_067391607.1, WP_067393184.1, WP_086794376.1, WP_067392827.1, WP_067398943.1, WP_086793845.1, WP_067391829.1, WP_086792973.1, WP_067392307.1, WP_067392820.1, WP_086792036.1, WP_067388071.1, WP_067396535.1, WP_067392839.1, WP_067392832.1, WP_086791328.1, WP_067397034.1, WP_067389608.1, WP_067399906.1, WP_067396750.1, WP_086794434.1, WP_067392823.1